Organism: Marchantia polymorpha
Source: MpolymorphaCyc enzyme list, placed on PMN pathways by enzyme name (computationally predicted pathway/genome database)

Steps:
1. a [glycerolipid]-palmitate + dioxygen + 2 reduced ferredoxin [iron-sulfur] cluster + 2 H+ => a [glycerolipid]-(7Z)-hexadecenoate + 2 H2O + 2 oxidized ferredoxin [iron-sulfur] cluster (EC 1.14.19.42)
   enzyme: palmitoyl-lipid 7-desaturase, encoded by Mapoly0037s0130
2. a [glycerolipid]-(7Z)-hexadecenoate + 2 reduced ferredoxin [iron-sulfur] cluster + dioxygen + 2 H+ => a [glycerolipid]-(7Z,10Z)-hexadecadienoate + 2 oxidized ferredoxin [iron-sulfur] cluster + 2 H2O (EC 1.14.19.23)
   no enzyme is linked to this step in the database
3. a [glycerolipid]-(7Z,10Z)-hexadecadienoate + dioxygen + 2 reduced ferredoxin [iron-sulfur] cluster + 2 H+ => a [glycerolipid]-(7Z,10Z,13Z)-hexadecatrienoate + 2 H2O + 2 oxidized ferredoxin [iron-sulfur] cluster (EC 1.14.19.35)
   enzyme: (7Z,10Z)-hexadecadienoyl-lipid 13-desaturase, encoded by Mapoly0058s0050, Mapoly0039s0027

Genes (3): Mapoly0037s0130, Mapoly0058s0050, Mapoly0039s0027

The pathway described above is: (7Z,10Z,13Z)-hexadecatrienoate biosynthesis

Identifier: PWY-7590
Pathway class: Polyunsaturated Fatty Acid Biosynthesis
Evidence in the reference record: computational

Summary (from the reference record of this pathway):
Plants that accumulate (7Z,10Z,13Z)-hexadeca-7,10,13-trienoate are termed 16:3 plants and include Brassica napus (rape), Spinacia oleracea (spinach), and Arabidopsis thaliana. In these plants, (7Z,10Z,13Z)-hexadeca-7,10,13-trienoate is the second-most-abundant fatty acid after α-linolenate, and can comprise up to 30% of the total fatty acid [PMID 3741384]. This polyunsaturated fatty acid is confined to the sn-2 position of monogalactosyldiacylglycerol (MGDG) and is a functional component of thylakoid membranes. (7Z,10Z,13Z)-Hexadecatrienoate is produced from palmitate which is incorporated into the lipid in a three-step desaturation pathway. The three desaturation reactions are catalyzed sequentially by ADS3, FAD6 [PMID 15377388], and FAD7 [PMID 8226956] or FAD8 [PMID 12232435].
